One subsystem of EMBL GEMs Faecalibaculum rodentium Alo17, a genome-scale metabolic model of Faecalibaculum rodentium Alo17: 6 reactions and 9 genes.
The model file names no subsystems; reactions are grouped by the subsystem or pathway that their identifiers have in BiGG, VMH, KEGG or MetaCyc, so a group may be only a fragment of its pathway.

1. Glycerate kinase, EC 2.7.1.31
   ATP + (R)-Glycerate -> D-Glycerate 2-phosphate + ADP + H+  (cytosol)
   Genes: aalo17_RS10890

2. Phosphoglycerate dehydrogenase, EC 1.1.1.95
   3-Phospho-D-glycerate + Nicotinamide adenine dinucleotide -> 3-Phosphohydroxypyruvate + H+ + Nicotinamide adenine dinucleotide - reduced  (cytosol)
   Genes: aalo17_RS03255 or aalo17_RS05900 or WP_067560041.1

3. Phosphoserine transaminase, EC 2.6.1.52
   3-Phosphohydroxypyruvate + L-Glutamate -> 2-Oxoglutarate + O-Phospho-L-serine  (cytosol)
   Genes: serC

4. Phosphoserine phosphatase (L-serine), EC 3.1.3.3
   H2O + O-Phospho-L-serine -> Phosphate + L-Serine  (cytosol)
   Genes: aalo17_RS01795

5. Glycine hydroxymethyltransferase, reversible, EC 2.1.2.1
   L-Serine + 5,6,7,8-Tetrahydrofolate <-> Glycine + H2O + 5,10-Methylenetetrahydrofolate  (cytosol)
   Genes: WP_067554987.1

6. L-serine deaminase, EC 4.3.1.19
   L-Serine -> Ammonium + Pyruvate  (cytosol)
   Genes: ilvA or aalo17_RS02285

Subsystem: Glycine and Serine Metabolism